# Fatty acid degradation - Candidatus Brevifilum fermentans
KEGG pathway abat00071
Organism: Candidatus Brevifilum fermentans (Prokaryotes > Bacteria > Chloroflexota > Brevifilum)
Projected from a reference pathway through KEGG orthologs, so not all of it need apply to this organism.
Only part of this genome's gene assignments is listed here.
Class: Metabolism > Lipid metabolism

[Reactions]
  3-Oxohexanoyl-CoA <=> Butanoyl-CoA + Acetyl-CoA. Acetyl-CoA + Butanoyl-CoA <=> CoA + 3-Oxohexanoyl-CoA (R01177, EC 2.3.1.9). Catalysed by acetyl-CoA C-acetyltransferase: CFX1CAM_0208, CFX1CAM_1309, CFX1CAM_1391.
  Acetoacetyl-CoA <=> Acetyl-CoA. 2 Acetyl-CoA <=> CoA + Acetoacetyl-CoA (R00238, EC 2.3.1.9). Catalysed by acetyl-CoA C-acetyltransferase: CFX1CAM_0208, CFX1CAM_1309, CFX1CAM_1391.
  Hexadecanoic acid <=> Palmitoyl-CoA. ATP + Hexadecanoic acid + CoA <=> AMP + Palmitoyl-CoA + Diphosphate (R01280, EC 6.2.1.3). Catalysed by long-chain-fatty-acid---CoA ligase: lcfA (CFX1CAM_1080).
  Oxidized rubredoxin => Reduced rubredoxin. 2 Reduced rubredoxin + NAD+ + H+ <=> 2 Oxidized rubredoxin + NADH (R02000, EC 1.18.1.3). Catalysed by 3-phenylpropionate/trans-cinnamate dioxygenase ferredoxin reductase component: CFX1CAM_1444.

[Modules complete in this genome]
  beta-Oxidation, acyl-CoA synthesis (M00086)
